# Cldn5
Organism: Rattus norvegicus (translated from human by orthology)
Evidence: text mining, prediction, high-throughput screens or automatic expansion of pathway diagrams; not curated as such by hand
Identifier: Q9JKD6
Protein name: Claudin-5

Text-mined or predicted regulation:
Etv5 induces transcription of Cldn5 [GEREDB; PMID 19571261]
Transcription factors without a cited paper, each regulates transcription of Cldn5: A0A8I5ZMQ8, Esr1, Ets1, Fos, Foxa1, Gata2, Gata3, Hnf4a, Mitf, Tfap2c, Zfp263 [PAZAR, DoRothEA confidence D]; A6HL66 [ReMap, DoRothEA confidence D]; E2f6, Ep300, Max, Yy1 [ENCODE-distal]; Egr1 [ENCODE-distal, PAZAR, DoRothEA confidence D]; Tal1 [ARACNe-GTEx, PAZAR, DoRothEA confidence D]